Regulon: Tp57577_TGAC_v2_gene39043 targets
Species: Trifolium pratense
Database: PlantRegMap
Method: promoter scan with the factor's binding motif, no further support

Genes with the motif in their promoter (278):
Tp57577_TGAC_v2_gene22472, Tp57577_TGAC_v2_gene26336, Tp57577_TGAC_v2_gene28312, Tp57577_TGAC_v2_gene13631, Tp57577_TGAC_v2_gene1791, Tp57577_TGAC_v2_gene3726, Tp57577_TGAC_v2_gene3473, Tp57577_TGAC_v2_gene30067, Tp57577_TGAC_v2_gene5366, Tp57577_TGAC_v2_gene20153, Tp57577_TGAC_v2_gene20885, Tp57577_TGAC_v2_gene31635, Tp57577_TGAC_v2_gene19931, Tp57577_TGAC_v2_gene37851, Tp57577_TGAC_v2_gene25923, Tp57577_TGAC_v2_gene12837, Tp57577_TGAC_v2_gene14374, Tp57577_TGAC_v2_gene9626, Tp57577_TGAC_v2_gene5659, Tp57577_TGAC_v2_gene14993, Tp57577_TGAC_v2_gene5828, Tp57577_TGAC_v2_gene2268, Tp57577_TGAC_v2_gene4605, Tp57577_TGAC_v2_gene3445, Tp57577_TGAC_v2_gene12337,
Tp57577_TGAC_v2_gene15064, Tp57577_TGAC_v2_gene25169, Tp57577_TGAC_v2_gene4304, Tp57577_TGAC_v2_gene25437, Tp57577_TGAC_v2_gene30657, Tp57577_TGAC_v2_gene10024, Tp57577_TGAC_v2_gene12324, Tp57577_TGAC_v2_gene40219, Tp57577_TGAC_v2_gene13427, Tp57577_TGAC_v2_gene25631, Tp57577_TGAC_v2_gene33313, Tp57577_TGAC_v2_gene36428, Tp57577_TGAC_v2_gene9406, Tp57577_TGAC_v2_gene26846, Tp57577_TGAC_v2_gene15213, Tp57577_TGAC_v2_gene37475, Tp57577_TGAC_v2_gene11686, Tp57577_TGAC_v2_gene39486, Tp57577_TGAC_v2_gene4248, Tp57577_TGAC_v2_gene9497, Tp57577_TGAC_v2_gene19169, Tp57577_TGAC_v2_gene7107, Tp57577_TGAC_v2_gene23755, Tp57577_TGAC_v2_gene7898, Tp57577_TGAC_v2_gene36432,
Tp57577_TGAC_v2_gene35180, Tp57577_TGAC_v2_gene9067, Tp57577_TGAC_v2_gene30533, Tp57577_TGAC_v2_gene23136, Tp57577_TGAC_v2_gene2003, Tp57577_TGAC_v2_gene37259, Tp57577_TGAC_v2_gene10211, Tp57577_TGAC_v2_gene35018, Tp57577_TGAC_v2_gene8693, Tp57577_TGAC_v2_gene34173, Tp57577_TGAC_v2_gene25863, Tp57577_TGAC_v2_gene8884, Tp57577_TGAC_v2_gene14296, Tp57577_TGAC_v2_gene38707, Tp57577_TGAC_v2_gene9331, Tp57577_TGAC_v2_gene26101, Tp57577_TGAC_v2_gene36544, Tp57577_TGAC_v2_gene31454, Tp57577_TGAC_v2_gene38534, Tp57577_TGAC_v2_gene20991, Tp57577_TGAC_v2_gene19549, Tp57577_TGAC_v2_gene33362, Tp57577_TGAC_v2_gene3409, Tp57577_TGAC_v2_gene11249, Tp57577_TGAC_v2_gene3249,
Tp57577_TGAC_v2_gene38084, Tp57577_TGAC_v2_gene30073, Tp57577_TGAC_v2_gene39962, Tp57577_TGAC_v2_gene9011, Tp57577_TGAC_v2_gene36745, Tp57577_TGAC_v2_gene14569, Tp57577_TGAC_v2_gene10347, Tp57577_TGAC_v2_gene25987, Tp57577_TGAC_v2_gene39284, Tp57577_TGAC_v2_gene20570, Tp57577_TGAC_v2_gene12627, Tp57577_TGAC_v2_gene17674, Tp57577_TGAC_v2_gene21081, Tp57577_TGAC_v2_gene798, Tp57577_TGAC_v2_gene40825, Tp57577_TGAC_v2_gene22993, Tp57577_TGAC_v2_gene27531, Tp57577_TGAC_v2_gene9707, Tp57577_TGAC_v2_gene30125, Tp57577_TGAC_v2_gene18255, Tp57577_TGAC_v2_gene7024, Tp57577_TGAC_v2_gene12524, Tp57577_TGAC_v2_gene6156, Tp57577_TGAC_v2_gene2188, Tp57577_TGAC_v2_gene15658,
Tp57577_TGAC_v2_gene934, Tp57577_TGAC_v2_gene6677, Tp57577_TGAC_v2_gene40862, Tp57577_TGAC_v2_gene2718, Tp57577_TGAC_v2_gene16265, Tp57577_TGAC_v2_gene6465, Tp57577_TGAC_v2_gene12519, Tp57577_TGAC_v2_gene10217, Tp57577_TGAC_v2_gene38339, Tp57577_TGAC_v2_gene11110, Tp57577_TGAC_v2_gene4576, Tp57577_TGAC_v2_gene25560, Tp57577_TGAC_v2_gene14059, Tp57577_TGAC_v2_gene359, Tp57577_TGAC_v2_gene30889, Tp57577_TGAC_v2_gene33869, Tp57577_TGAC_v2_gene8954, Tp57577_TGAC_v2_gene30514, Tp57577_TGAC_v2_gene3328, Tp57577_TGAC_v2_gene21160, Tp57577_TGAC_v2_gene11782, Tp57577_TGAC_v2_gene5354, Tp57577_TGAC_v2_gene12308, Tp57577_TGAC_v2_gene17807, Tp57577_TGAC_v2_gene20744,
Tp57577_TGAC_v2_gene24471, Tp57577_TGAC_v2_gene28878, Tp57577_TGAC_v2_gene38973, Tp57577_TGAC_v2_gene39202, Tp57577_TGAC_v2_gene10552, Tp57577_TGAC_v2_gene31372, Tp57577_TGAC_v2_gene34540, Tp57577_TGAC_v2_gene4549, Tp57577_TGAC_v2_gene27927, Tp57577_TGAC_v2_gene24184, Tp57577_TGAC_v2_gene4615, Tp57577_TGAC_v2_gene21887, Tp57577_TGAC_v2_gene28273, Tp57577_TGAC_v2_gene10325, Tp57577_TGAC_v2_gene19746, Tp57577_TGAC_v2_gene14751, Tp57577_TGAC_v2_gene30998, Tp57577_TGAC_v2_gene38387, Tp57577_TGAC_v2_gene7289, Tp57577_TGAC_v2_gene13734, Tp57577_TGAC_v2_gene36990, Tp57577_TGAC_v2_gene1989, Tp57577_TGAC_v2_gene9632, Tp57577_TGAC_v2_gene20757, Tp57577_TGAC_v2_gene14858,
Tp57577_TGAC_v2_gene36089, Tp57577_TGAC_v2_gene19522, Tp57577_TGAC_v2_gene4523, Tp57577_TGAC_v2_gene22940, Tp57577_TGAC_v2_gene404, Tp57577_TGAC_v2_gene40064, Tp57577_TGAC_v2_gene35337, Tp57577_TGAC_v2_gene38992, Tp57577_TGAC_v2_gene38890, Tp57577_TGAC_v2_gene21068, Tp57577_TGAC_v2_gene34301, Tp57577_TGAC_v2_gene23322, Tp57577_TGAC_v2_gene5384, Tp57577_TGAC_v2_gene20556, Tp57577_TGAC_v2_gene16211, Tp57577_TGAC_v2_gene37526, Tp57577_TGAC_v2_gene5882, Tp57577_TGAC_v2_gene18421, Tp57577_TGAC_v2_gene23629, Tp57577_TGAC_v2_gene1509, Tp57577_TGAC_v2_gene10226, Tp57577_TGAC_v2_gene5524, Tp57577_TGAC_v2_gene34903, Tp57577_TGAC_v2_gene33295, Tp57577_TGAC_v2_gene33613,
Tp57577_TGAC_v2_gene1142, Tp57577_TGAC_v2_gene34702, Tp57577_TGAC_v2_gene5450, Tp57577_TGAC_v2_gene20809, Tp57577_TGAC_v2_gene13454, Tp57577_TGAC_v2_gene8637, Tp57577_TGAC_v2_gene3704, Tp57577_TGAC_v2_gene5019, Tp57577_TGAC_v2_gene6323, Tp57577_TGAC_v2_gene26187, Tp57577_TGAC_v2_gene14746, Tp57577_TGAC_v2_gene6383, Tp57577_TGAC_v2_gene17564, Tp57577_TGAC_v2_gene32721, Tp57577_TGAC_v2_gene2839, Tp57577_TGAC_v2_gene5509, Tp57577_TGAC_v2_gene13256, Tp57577_TGAC_v2_gene5941, Tp57577_TGAC_v2_gene4456, Tp57577_TGAC_v2_gene7593, Tp57577_TGAC_v2_gene16690, Tp57577_TGAC_v2_gene18744, Tp57577_TGAC_v2_gene1625, Tp57577_TGAC_v2_gene3169, Tp57577_TGAC_v2_gene15529,
Tp57577_TGAC_v2_gene36434, Tp57577_TGAC_v2_gene34443, Tp57577_TGAC_v2_gene19782, Tp57577_TGAC_v2_gene2290, Tp57577_TGAC_v2_gene4879, Tp57577_TGAC_v2_gene28909, Tp57577_TGAC_v2_gene18825, Tp57577_TGAC_v2_gene8425, Tp57577_TGAC_v2_gene33115, Tp57577_TGAC_v2_gene14492, Tp57577_TGAC_v2_gene39663, Tp57577_TGAC_v2_gene7998, Tp57577_TGAC_v2_gene24271, Tp57577_TGAC_v2_gene31202, Tp57577_TGAC_v2_gene38086, Tp57577_TGAC_v2_gene22669, Tp57577_TGAC_v2_gene19646, Tp57577_TGAC_v2_gene30116, Tp57577_TGAC_v2_gene13296, Tp57577_TGAC_v2_gene2955, Tp57577_TGAC_v2_gene8112, Tp57577_TGAC_v2_gene10405, Tp57577_TGAC_v2_gene40341, Tp57577_TGAC_v2_gene32729, Tp57577_TGAC_v2_gene37240,
Tp57577_TGAC_v2_gene22467, Tp57577_TGAC_v2_gene39076, Tp57577_TGAC_v2_gene39915, Tp57577_TGAC_v2_gene12927, Tp57577_TGAC_v2_gene10804, Tp57577_TGAC_v2_gene16679, Tp57577_TGAC_v2_gene894, Tp57577_TGAC_v2_gene14099, Tp57577_TGAC_v2_gene28533, Tp57577_TGAC_v2_gene5772, Tp57577_TGAC_v2_gene14867, Tp57577_TGAC_v2_gene29022, Tp57577_TGAC_v2_gene11533, Tp57577_TGAC_v2_gene28153, Tp57577_TGAC_v2_gene33553, Tp57577_TGAC_v2_gene38230, Tp57577_TGAC_v2_gene12137, Tp57577_TGAC_v2_gene13664, Tp57577_TGAC_v2_gene40549, Tp57577_TGAC_v2_gene3350, Tp57577_TGAC_v2_gene18031, Tp57577_TGAC_v2_gene12390, Tp57577_TGAC_v2_gene6390, Tp57577_TGAC_v2_gene39167, Tp57577_TGAC_v2_gene30654,
Tp57577_TGAC_v2_gene36669, Tp57577_TGAC_v2_gene14732, Tp57577_TGAC_v2_gene13202, Tp57577_TGAC_v2_gene15230, Tp57577_TGAC_v2_gene20081, Tp57577_TGAC_v2_gene5789, Tp57577_TGAC_v2_gene28082, Tp57577_TGAC_v2_gene20474, Tp57577_TGAC_v2_gene12572, Tp57577_TGAC_v2_gene25339, Tp57577_TGAC_v2_gene14540, Tp57577_TGAC_v2_gene24364, Tp57577_TGAC_v2_gene18055, Tp57577_TGAC_v2_gene39981, Tp57577_TGAC_v2_gene40309, Tp57577_TGAC_v2_gene39936, Tp57577_TGAC_v2_gene5821, Tp57577_TGAC_v2_gene935, Tp57577_TGAC_v2_gene9950, Tp57577_TGAC_v2_gene1696, Tp57577_TGAC_v2_gene34122, Tp57577_TGAC_v2_gene13615, Tp57577_TGAC_v2_gene19757, Tp57577_TGAC_v2_gene22383, Tp57577_TGAC_v2_gene34928,
Tp57577_TGAC_v2_gene30557, Tp57577_TGAC_v2_gene25962, Tp57577_TGAC_v2_gene335
